Organism: Lipotes vexillifer. Proteins placed by automatic annotation (unreviewed entries).

Member: NAD(P)H oxidase (H2O2-forming) (EC 1.6.3.1). Genes: DUOX2 (A0A340Y0A0), DUOX1 (A0A340Y187)
  NADPH + O2 + H(+) = H2O2 + NADP(+) [RHEA:11260]
  NADH + O2 + H(+) = H2O2 + NAD(+) [RHEA:11264]
Member: NAD(P)H oxidase (H2O2-forming) (EC 1.6.3.1). Genes: DUOX2 (A0A340Y6E8)
  NADH + O2 + H(+) = H2O2 + NAD(+) [RHEA:11264]
  NADPH + O2 + H(+) = H2O2 + NADP(+) [RHEA:11260]
Member: iodide peroxidase (EC 1.11.1.8). Genes: TPO (A0A340Y816)
  2 iodide + H2O2 + 2 H(+) = diiodine + 2 H2O [RHEA:23336]
  [thyroglobulin]-L-tyrosine + iodide + H2O2 + H(+) = [thyroglobulin]-3-iodo-L-tyrosine + 2 H2O [RHEA:48956]
  [thyroglobulin]-3-iodo-L-tyrosine + [thyroglobulin]-3,5-diiodo-L-tyrosine + H2O2 = [thyroglobulin]-3,3',5-triiodo-L-thyronine + [thyroglobulin]-dehydroalanine + 2 H2O [RHEA:48968]
  2 [thyroglobulin]-3,5-diiodo-L-tyrosine + H2O2 = [thyroglobulin]-L-thyroxine + [thyroglobulin]-dehydroalanine + 2 H2O [RHEA:48964]
  [thyroglobulin]-3-iodo-L-tyrosine + iodide + H2O2 + H(+) = [thyroglobulin]-3,5-diiodo-L-tyrosine + 2 H2O [RHEA:48960]
Member: iodide peroxidase (EC 1.11.1.8). Genes: TPO (A0A340YD20)
  [thyroglobulin]-3-iodo-L-tyrosine + iodide + H2O2 + H(+) = [thyroglobulin]-3,5-diiodo-L-tyrosine + 2 H2O [RHEA:48960]
  [thyroglobulin]-3-iodo-L-tyrosine + [thyroglobulin]-3,5-diiodo-L-tyrosine + H2O2 = [thyroglobulin]-3,3',5-triiodo-L-thyronine + [thyroglobulin]-dehydroalanine + 2 H2O [RHEA:48968]
  2 iodide + H2O2 + 2 H(+) = diiodine + 2 H2O [RHEA:23336]
  [thyroglobulin]-L-tyrosine + iodide + H2O2 + H(+) = [thyroglobulin]-3-iodo-L-tyrosine + 2 H2O [RHEA:48956]
  2 [thyroglobulin]-3,5-diiodo-L-tyrosine + H2O2 = [thyroglobulin]-L-thyroxine + [thyroglobulin]-dehydroalanine + 2 H2O [RHEA:48964]

Pathway: thyroid hormone biosynthesis (hormone biosynthesis) in Lipotes vexillifer.
